One subsystem of AGORA2 Klebsiella sp 1 1 55, a genome-scale metabolic model of Klebsiella sp 1 1 55, version 2.01: 12 reactions and 12 genes.
Reactions are grouped by the subsystem they have in other AGORA2 strains.

- 3-methyl-2-oxobutanoate + Water + 5,10-Methylenetetrahydrofolate -> 2-Dehydropantoate + 5,6,7,8-Tetrahydrofolate in the cytoplasm. 3-methyl-2-oxobutanoate hydroxymethyltransferase (EC 2.1.2.11), encoded by 469608.3.4329.peg. MetaNetX MNXR3626.
- 2-Dehydropantoate + proton + Nicotinamide adenine dinucleotide phosphate - reduced -> Nicotinamide adenine dinucleotide phosphate + (R)-Pantoate in the cytoplasm. 2-dehydropantoate 2-reductase (EC 1.1.1.169), encoded by 469608.3.1459.peg or 469608.3.2428.peg or 469608.3.74.peg.
- beta-alanine + ATP + (R)-Pantoate -> AMP + proton + (R)-Pantothenate + Diphosphate in the cytoplasm. pantothenate synthase (EC 6.3.2.1), encoded by 469608.3.4330.peg. MetaNetX MNXR4088.
- ATP + (R)-Pantothenate -> D-4-Phosphopantothenate + ADP + proton in the cytoplasm. Pantothenate Kinase (EC 2.7.1.33), encoded by 469608.3.5059_7.peg. Rhea 16376; KEGG R03018; MetaNetX MNXR103050.
- D-4-Phosphopantothenate + ATP + L-cysteine -> N-((R)-4-Phosphopantothenoyl)-L-cysteine + AMP + proton + Diphosphate in the cytoplasm. Phosphopantothenate-Cysteine Ligase (EC 6.3.2.-, 6.3.2.5), encoded by 469608.3.peg.3614. Rhea 25159; KEGG R04230; MetaNetX MNXR103120.
- N-((R)-4-Phosphopantothenoyl)-L-cysteine + proton -> Carbon dioxide + Pantetheine 4-phosphate in the cytoplasm. Phosphopantothenoylcysteine Decarboxylase (EC 4.1.1.36), encoded by 469608.3.3614.peg. Rhea 16796; KEGG R03269; MetaNetX MNXR103098.
- ATP + proton + Pantetheine 4-phosphate -> Dephospho-CoA + Diphosphate in the cytoplasm. Phosphopantetheine Adenylyltransferase (Ec 2.7.7.3), encoded by 469608.3.3619_15.peg. MetaNetX MNXR4514.
- ATP + Dephospho-CoA -> ADP + Coenzyme A + proton in the cytoplasm. Dephospho Coenzyme A Kinase (EC 2.7.1.24), encoded by 469608.3.4366_12.peg. Rhea 18248; KEGG R00130; MetaNetX MNXR97762.
- ATP + pantetheine <-> ADP + proton + Pantetheine 4-phosphate in the cytoplasm. ATP:Pantothenate 4-Phosphotransferase (EC 2.7.1.33), encoded by 469608.3.5059_7.peg. MetaNetX MNXR5843.
- D-4-Phosphopantothenate + CTP + L-cysteine -> N-((R)-4-Phosphopantothenoyl)-L-cysteine + CMP + proton + Diphosphate in the cytoplasm. (R)-4-Phosphopantothenate:L-Cysteine Ligase Ec:6.3.2.5, encoded by 469608.3.3614.peg. MetaNetX MNXR4400.
- apoprotein + Coenzyme A -> acyl carrier protein + proton + adenosine 3,5-bismonophosphate(4-) in the cytoplasm. acyl-carrier protein synthase (EC 2.7.8.7), encoded by 469608.3.peg.23. MetaNetX MNXR81542.
- acyl carrier protein + Water -> apoprotein + proton + Pantetheine 4-phosphate in the cytoplasm. [acyl-carrier-protein] phosphodiesterase (EC 3.1.4.14), encoded by 469608.3.peg.2405. MetaNetX MNXR81549.

Genes: 469608.3.peg.23, 469608.3.peg.2405, 469608.3.4366_12.peg, 469608.3.1459.peg, 469608.3.2428.peg, 469608.3.74.peg, 469608.3.4329.peg, 469608.3.4330.peg, 469608.3.5059_7.peg, 469608.3.3614.peg, 469608.3.peg.3614, 469608.3.3619_15.peg

Subsystem: CoA synthesis